Biotin biosynthesis in Qipengyuania flava 21-3

Genome GCF_008932225.1 (Alphaproteobacteria); 7 of 8 orthologous groups present.

- UbiE, Ubiquinone/menaquinone biosynthesis C-methylase UbiE/MenG (COG2226): D0Y83_RS01615 (WP_008603938.1, 228 aa), D0Y83_RS05070 (WP_151885184.1, 199 aa), D0Y83_RS05100 (WP_151885187.1, 243 aa), D0Y83_RS05835 (WP_067507233.1, 323 aa), D0Y83_RS08810 (WP_010412648.1, 214 aa), D0Y83_RS11525 (WP_067466415.1, 209 aa), D0Y83_RS12525 (WP_151886066.1, 276 aa), D0Y83_RS13280 (WP_318835849.1, 179 aa)
- CypX, Cytochrome P450 (COG2124; EC 1.14.14.46): D0Y83_RS00750 (WP_063511642.1, 420 aa), D0Y83_RS03800 (WP_067465506.1, 446 aa), D0Y83_RS03925 (WP_151886446.1, 437 aa), D0Y83_RS09195 (WP_151885637.1, 409 aa), D0Y83_RS15670 (WP_151886400.1, 466 aa)
- BioF, 7-keto-8-aminopelargonate synthetase (COG0156; EC 2.3.1.47): D0Y83_RS02125 (WP_151884848.1, 416 aa), D0Y83_RS07680 (WP_151886493.1, 381 aa), D0Y83_RS13215 (WP_094062808.1, 406 aa)
- BioA, Adenosylmethionine-8-amino-7-oxononanoate aminotransferase (COG0161; EC 2.6.1.62): D0Y83_RS07690 (WP_151885489.1, 418 aa)
- BioD, Dethiobiotin synthetase (COG0132; EC 6.3.3.3): D0Y83_RS07685 (WP_151885488.1, 206 aa)
- BioB, Biotin synthase (COG0502; EC 2.8.1.6): D0Y83_RS09455 (WP_094063244.1, 339 aa)
- BirA2, Biotin-protein ligase (COG0340; EC 6.3.4.15): D0Y83_RS11360 (WP_067467609.1, 240 aa)
Not found in this genome: BioW (COG1424)
